Methionine biosynthesis in Sandaracinus amylolyticus DSM 53668

Genome GCF_000737325.1 (Myxococcota); 5 of 10 orthologous groups present.

- ThrA, Homoserine dehydrogenase (COG0460; EC 1.1.1.3): DB32_RS12710 (WP_169791432.1, 433 aa)
  (1) L-homoserine + NAD(+) = L-aspartate 4-semialdehyde + NADH + H(+). (2) L-homoserine + NADP(+) = L-aspartate 4-semialdehyde + NADPH + H(+)
- MetC, Cystathionine gamma-synthase (COG0626; EC 2.5.1.48): DB32_RS04600 (WP_053238679.1, 390 aa), DB32_RS25785 (WP_053235299.1, 402 aa), DB32_RS26360 (WP_053235405.1, 395 aa)
  O-succinyl-L-homoserine + L-cysteine = L,L-cystathionine + succinate + H(+)
- MetH1, Methionine synthase I (cobalamin-dependent), methyltransferase domain (COG0646; EC 2.1.1.13): DB32_RS21355 (WP_053234497.1, 629 aa), DB32_RS23735 (WP_053234926.1, 1230 aa)
  (6S)-5-methyl-5,6,7,8-tetrahydrofolate + L-homocysteine = (6S)-5,6,7,8-tetrahydrofolate + L-methionine
- MetH2, Methionine synthase I, cobalamin-binding domain (COG1410; EC 2.1.1.13): DB32_RS23735 (WP_053234926.1, 1230 aa)
  (6S)-5-methyl-5,6,7,8-tetrahydrofolate + L-homocysteine = (6S)-5,6,7,8-tetrahydrofolate + L-methionine
- MetK, S-adenosylmethionine synthetase (COG0192; EC 2.5.1.6): DB32_RS01590 (WP_053230646.1, 423 aa), DB32_RS36095 (WP_053237207.1, 399 aa)
  L-methionine + ATP + H2O = S-adenosyl-L-methionine + phosphate + diphosphate
Not found in this genome: MetA (COG1897), MET2 (COG2021), MET17 (COG2873), MetE (COG0620), MetK2 (COG1812)
